A KEGG organism pathway
Organism: Acetivibrio clariflavus (Prokaryotes > Bacteria > Clostridia > Acetivibrio)
The steps and any description are KEGG's general ones. This genome's genes are matched to them by orthology.

[Reaction sequence 1 (genes listed for only part of it)]
1. CO2 + D-Ribulose 1,5-bisphosphate => 3-Phospho-D-glycerate. Reaction R00024. No gene is listed for this step.
2. 3-Phospho-D-glycerate => 3-Phospho-D-glyceroyl phosphate. ATP + 3-Phospho-D-glycerate <=> ADP + 3-Phospho-D-glyceroyl phosphate (R01512, EC 2.7.2.3). Catalysed by phosphoglycerate kinase: Clocl_1153.
3. 3-Phospho-D-glyceroyl phosphate => D-Glyceraldehyde 3-phosphate. D-Glyceraldehyde 3-phosphate + Orthophosphate + NAD+ <=> 3-Phospho-D-glyceroyl phosphate + NADH + H+ (R01061, EC 1.2.1.12). Catalysed by glyceraldehyde 3-phosphate dehydrogenase (phosphorylating): Clocl_1152.
4. D-Glyceraldehyde 3-phosphate <=> Glycerone phosphate (R01015, EC 5.3.1.1). Catalysed by triosephosphate isomerase (TIM): Clocl_1154.
5. D-Glyceraldehyde 3-phosphate + Glycerone phosphate => D-Fructose 1,6-bisphosphate. D-Fructose 1,6-bisphosphate <=> Glycerone phosphate + D-Glyceraldehyde 3-phosphate (R01068, EC 4.1.2.13). Catalysed by fructose-bisphosphate aldolase, class II: Clocl_3108.
6. D-Fructose 1,6-bisphosphate => D-Fructose 6-phosphate. Reaction R00762. No gene is listed for this step.
7. D-Fructose 6-phosphate + D-Glyceraldehyde 3-phosphate <=> D-Erythrose 4-phosphate + D-Xylulose 5-phosphate (R01067, EC 2.2.1.1). Catalysed by transketolase: Clocl_0414, Clocl_0415, Clocl_1012, Clocl_1013, Clocl_1257, Clocl_1258.
8. D-Erythrose 4-phosphate + Glycerone phosphate => Sedoheptulose 1,7-bisphosphate. Sedoheptulose 1,7-bisphosphate <=> Glycerone phosphate + D-Erythrose 4-phosphate (R01829, EC 4.1.2.13). Catalysed by fructose-bisphosphate aldolase, class II: Clocl_3108.
9. From the product of step 7: D-Erythrose 4-phosphate + D-Fructose 6-phosphate => Sedoheptulose 7-phosphate + D-Glyceraldehyde 3-phosphate. Reaction R08575. No gene is listed for this step.
10. From the product of step 8: Sedoheptulose 1,7-bisphosphate => Sedoheptulose 7-phosphate. Reaction R01845. No gene is listed for this step.
11. Sedoheptulose 7-phosphate + D-Glyceraldehyde 3-phosphate <=> D-Ribose 5-phosphate + D-Xylulose 5-phosphate (R01641, EC 2.2.1.1). Catalysed by transketolase: Clocl_0414, Clocl_0415, Clocl_1012, Clocl_1013, Clocl_1257, Clocl_1258.
12. D-Ribose 5-phosphate <=> D-Ribulose 5-phosphate (R01056, EC 5.3.1.6). Catalysed by ribose 5-phosphate isomerase B: Clocl_0289.
13. From the product of step 11: D-Xylulose 5-phosphate => D-Ribulose 5-phosphate. D-Ribulose 5-phosphate <=> D-Xylulose 5-phosphate (R01529, EC 5.1.3.1). Catalysed by ribulose-phosphate 3-epimerase: Clocl_2564.
14. D-Ribulose 5-phosphate => D-Ribulose 1,5-bisphosphate. Reaction R01523. No gene is listed for this step.

[Further reactions]
* Pyruvate => Phosphoenolpyruvate. ATP + Pyruvate + Orthophosphate <=> AMP + Phosphoenolpyruvate + Diphosphate (R00206, EC 2.7.9.1). Catalysed by pyruvate, orthophosphate dikinase: Clocl_2755.

Name of this pathway: Carbon fixation in photosynthetic organisms - Acetivibrio clariflavus
KEGG pathway ccl00710
Class: Metabolism > Energy metabolism
